Pathway: Fluorobenzoate degradation - Terricaulis silvestris
KEGG pathway tsv00364
Organism: Terricaulis silvestris (Prokaryotes > Bacteria > Alphaproteobacteria > Terricaulis)
Projected from a reference pathway through KEGG orthologs, so not all of it need apply to this organism.
Class: Metabolism > Xenobiotics biodegradation and metabolism

Reactions:
- 5-Fluoromuconolactone => 2-Maleylacetate. 5-Fluoromuconolactone + H2O <=> 2-Maleylacetate + Hydrofluoric acid (R08120, EC 3.1.1.45). Catalysed by carboxymethylenebutenolidase: clcD_2 (DSM104635_03859), clcD_3 (DSM104635_03891).
- 4-Fluoromuconolactone => 2-Maleylacetate. 4-Fluoromuconolactone + H2O <=> 2-Maleylacetate + Hydrofluoric acid (R08121, EC 3.1.1.45). Catalysed by carboxymethylenebutenolidase: clcD_2, clcD_3.
